# Redox homeostasis > thiol-based redox regulation > thioredoxin reductase activities > ferredoxin-dependent thioredoxin reductase (FTR) complex > subunit alpha

Organism: Setaria italica
Source: MapMan bin assignment (PLAZA 5.0)

Genes assigned to this bin (2):
- Seita.1G248100
- Seita.7G176600

Identifier: 10.4.1.2.1
Parent bin: Redox homeostasis > thiol-based redox regulation > thioredoxin reductase activities > ferredoxin-dependent thioredoxin reductase (FTR) complex
